# Porphyrin metabolism - Dictyoglomus turgidum
KEGG pathway dtu00860
Organism: Dictyoglomus turgidum (Prokaryotes > Bacteria > Dictyoglomota > Dictyoglomus)
The steps and any description are KEGG's general ones. This genome's genes are matched to them by orthology.
Only part of this genome's gene assignments is listed here.
Class: Metabolism > Metabolism of cofactors and vitamins

[Reactions]
* Uroporphyrinogen III => Coproporphyrinogen III. Uroporphyrinogen III <=> Coproporphyrinogen III + 4 CO2 (R03197, EC 4.1.1.37). Catalysed by uroporphyrinogen decarboxylase: Dtur_0731.
* Cob(II)yrinate a,c diamide => Adenosyl cobyrinate a,c diamide. 2 ATP + 2 Cob(II)yrinate a,c diamide + [Reduced NADPH---hemoprotein reductase] <=> 2 Triphosphate + 2 Adenosyl cobyrinate a,c diamide + [Oxidized NADPH---hemoprotein reductase] (R12184, EC 2.5.1.17). Catalysed by cob(I)alamin adenosyltransferase: Dtur_0038.
* Cob(I)yrinate a,c diamide => Adenosyl cobyrinate a,c diamide. Cob(I)yrinate a,c diamide + ATP <=> Adenosyl cobyrinate a,c diamide + Triphosphate (R05220, EC 2.5.1.17). Catalysed by cob(I)alamin adenosyltransferase: Dtur_0038.
* Uroporphyrinogen I => Coproporphyrinogen I. Uroporphyrinogen I <=> Coproporphyrinogen I + 4 CO2 (R04972, EC 4.1.1.37). Catalysed by uroporphyrinogen decarboxylase: Dtur_0731.
* Fe2+ => Fe3+. Oxygen + 4 Fe2+ + 4 H+ <=> 4 Fe3+ + 2 H2O (R00078, EC 1.16.3.1). Catalysed by bacterioferritin: Dtur_0011.
* Bilirubin beta-diglucuronide => D-Urobilinogen. Bilirubin beta-diglucuronide + 2 H2O + 3 Reduced acceptor <=> D-Urobilinogen + 2 D-Glucuronate + 3 Acceptor (R04979, EC 3.2.1.31). Catalysed by beta-glucuronidase: Dtur_1539.
* Cob(I)alamin => Cobamide coenzyme. ATP + Cob(I)alamin <=> Triphosphate + Cobamide coenzyme (R01492, EC 2.5.1.17). Catalysed by cob(I)alamin adenosyltransferase: Dtur_0038.
* Cobinamide => Adenosyl cobinamide. ATP + Cobinamide <=> Triphosphate + Adenosyl cobinamide (R07268, EC 2.5.1.17). Catalysed by cob(I)alamin adenosyltransferase: Dtur_0038.
